Pyrimidine degradation in Lutibacter profundi LP1

Genome GCF_001543325.1 (Bacteroidota); 4 of 7 orthologous groups present.

- RidA, Enamine deaminase RidA (COG0251; EC 3.5.99.10): Lupro_RS12700 (WP_068211066.1, 126 aa)
  (1) 2-iminobutanoate + H2O = 2-oxobutanoate + NH4(+). (2) 2-iminopropanoate + H2O = pyruvate + NH4(+)
- NfnB, Malonic semialdehyde reductase (COG0778; EC 1.1.1.298): Lupro_RS04810 (WP_068206773.1, 233 aa), Lupro_RS07935 (WP_068208393.1, 210 aa), Lupro_RS10845 (WP_068210056.1, 244 aa), Lupro_RS12855 (WP_068211141.1, 210 aa)
  3-hydroxypropanoate + NADP(+) = 3-oxopropanoate + NADPH + H(+)
- YdfG, 3-hydroxy acid dehydrogenase (COG4221; 1.1.1.298;EC 1.1.1.381): Lupro_RS08210 (WP_068208536.1, 251 aa)
  3-hydroxypropanoate + NADP(+) = 3-oxopropanoate + NADPH + H(+); L-allo-threonine + NADP(+) = aminoacetone + CO2 + NADPH
- RutF, NADH-flavin reductase (COG1853; EC 1.5.1.42): Lupro_RS10760 (WP_068210001.1, 288 aa)
  FMNH2 + NAD(+) = FMN + NADH + 2 H(+)
Not found in this genome: SsuD (COG2141), PncA (COG1335), UraA (COG2233)
